# ETV1
Organism: Homo sapiens
Evidence: text mining, prediction, high-throughput screens or automatic expansion of pathway diagrams; not curated as such by hand
Identifier: P50549
Protein name: ETS translocation variant 1

Text-mined or predicted regulation:
PRKDC (DNA-dependent protein kinase catalytic subunit) acts on ETV1 [NetworKIN; PMID 17570479]
RPS6KA3 (Ribosomal protein S6 kinase alpha-3) acts on ETV1 [NetworKIN; PMID 17570479]
TFRC (Transferrin receptor protein 1) acts on ETV1 [REACH; PMID 22425584]
Transcription factors without a cited paper, each regulates transcription of ETV1: ATF1, CDX2, DUX4, ETV1, FOXK1, FOXK2, FOXP2, HMBOX1, HOXB7, IRF2, KLF3, KLF9, OTX2, SOX6, ZNF318 [ReMap, DoRothEA confidence D]; CTCF, E2F1, EGR1, ETS1, FOS, FOXA1, FOXP1, RUNX1, STAT1, TFAP2C [PAZAR, DoRothEA confidence D]; GATA2, MITF, TAL1 [HOCOMOCO, PAZAR, DoRothEA confidence C]; MEIS2 [ARACNe-GTEx, ReMap, DoRothEA confidence C]; SIX2 [HOCOMOCO, ReMap, DoRothEA confidence C]; SOX2 [PAZAR, ReMap, DoRothEA confidence B]; TCF7L2 [HOCOMOCO, JASPAR, ReMap, DoRothEA confidence C]
Phosphorylation at Ser191 by EP300 [RLIMS-P; PMID 10982847]; RPS6KA3 [KEA; PMID 17570479]
Phosphorylation at Ser216 by TFRC [REACH; PMID 22425584]; RPS6KA3 [KEA; PMID 17570479]
Phosphorylation at Ser334 by PRKDC [KEA; PMID 17570479]; RPS6KA3 [KEA; PMID 17570479]